Organism: Metabacillus sediminilitoris. Proteins placed by automatic annotation (unreviewed entries).

Sub-pathway: GMP from XMP (L-Gln route)
Step 1 of 1: GMP synthase (glutamine-hydrolyzing) (EC 6.3.5.2). Genes: guaA (E6W99_23465, A0A4V3WEA8)
  XMP + L-glutamine + ATP + H2O = GMP + L-glutamate + AMP + diphosphate + 2 H(+) [RHEA:11680]

Pathway: GMP biosynthesis (purine metabolism) in Metabacillus sediminilitoris.
